A KEGG organism pathway
Organism: Amycolatopsis mongoliensis (Prokaryotes > Bacteria > Actinomycetota > Amycolatopsis)
Genes are placed on KEGG's reference pathway by orthology. The organism may not use every step.

Interactions and regulation (reference wiring, genes placed by orthology):
* Key: -> activation, -| inhibition, => induced expression, =| repressed expression, --- binding, -+- dissociation, ..> indirect effect, -/- lost interaction, ... state change.
* QRX60_10375 [lpxA] -> KDO2-lipid A

Genes:
* QRX60_11600: N-acetylmuramoyl-L-alanine amidase [K01448; EC 3.5.1.28]
* QRX60_13975: N-acetylmuramoyl-L-alanine amidase [K01448; EC 3.5.1.28]
* QRX60_05955: trypsin-like peptidase domain-containing protein [K04771; EC 3.4.21.107]
* QRX60_11330: peptidylprolyl isomerase [K03767; EC 5.2.1.8]
* QRX60_10375: UDP-N-acetylglucosamine acyltransferase [K00677; EC 2.3.1.129]

The pathway described above: Cationic antimicrobial peptide (CAMP) resistance - Amycolatopsis mongoliensis
KEGG pathway amog01503
Class: Human Diseases > Drug resistance: antimicrobial

Cationic antimicrobial peptides (CAMPs) play an important role in host defense against microbial infection and are key components of the innate immune response. These are found among all classes of life ranging from prokaryotes to humans. In addition to the natural peptides, thousands of synthetic variants have been produced. CAMPs weaken the integrity of the bacterial inner and outer membranes and subsequently kill bacterial cells. On the other hand, bacteria have developed a number of mechanisms against CAMPs. These resistance mechanisms include decreased affinity to CAMPs by substitution of anionic cell surface constituents with cationic molecules; biosynthesis and crosslinking of cell envelope components; external trapping mechanisms that bind or neutralize the CAMPs by direct secretion of proteins, or the release of CAMPs binding molecules from the host cell surface; membrane efflux pumps; and production of peptidases.
